Pyridoxine 5'-phosphate biosynthesis in Phocaeicola dorei CL02T12C06

Class: Cofactor biosynthesis. Proteins placed by automatic annotation (unreviewed entries).

Sub-pathway: pyridoxine 5'-phosphate from D-erythrose 4-phosphate
Step 2 of 5: 4-phosphoerythronate dehydrogenase (EC 1.1.1.290). Genes: pdxB (HMPREF1064_01728, I9R1S9)
  4-phospho-D-erythronate + NAD(+) = (R)-3-hydroxy-2-oxo-4-phosphooxybutanoate + NADH + H(+) [RHEA:18829]
Step 3 of 5: phosphoserine transaminase (EC 2.6.1.52). Genes: serC (HMPREF1064_03291, I8W0J8)
  O-phospho-L-serine + 2-oxoglutarate = 3-phosphooxypyruvate + L-glutamate [RHEA:14329]
  4-(phosphooxy)-L-threonine + 2-oxoglutarate = (R)-3-hydroxy-2-oxo-4-phosphooxybutanoate + L-glutamate [RHEA:16573]
Step 5 of 5: pyridoxine 5'-phosphate synthase (EC 2.6.99.2). Genes: pdxJ (HMPREF1064_04036, I9QGH9)
  3-amino-2-oxopropyl phosphate + 1-deoxy-D-xylulose 5-phosphate = pyridoxine 5'-phosphate + phosphate + 2 H2O + H(+) [RHEA:15265]
